A KEGG organism pathway
Organism: Microplitis demolitor (Eukaryotes > Animals > Insects > Hymenoptera)
Projected from a reference pathway through KEGG orthologs, so not all of it need apply to this organism.

## Reaction sequence 1
(1) sn-Glycerol 3-phosphate => 1-Acyl-sn-glycerol 3-phosphate. sn-Glycerol 3-phosphate + Acyl-CoA <=> 1-Acyl-sn-glycerol 3-phosphate + CoA (R00851, EC 2.3.1.15). Catalysed by glycerol-3-phosphate O-acyltransferase 1/2: mino (103571839); glycerol-3-phosphate O-acyltransferase 3/4: Gpat4 (103574954).
(2) 1-Acyl-sn-glycerol 3-phosphate => Phosphatidate. Phosphatidate + CoA <=> 1-Acyl-sn-glycerol 3-phosphate + Acyl-CoA (R02241, EC 2.3.1.51). Catalysed by lysophosphatidate acyltransferase: Agpat1 (103576904); lysocardiolipin and lysophospholipid acyltransferase: 103568696; lysophospholipid acyltransferase 1/2: oys (103580281); lysophosphatidic acid acyltransferase / lysophosphatidylinositol acyltransferase: 103569810.
(3) Phosphatidate => 1,2-Diacyl-sn-glycerol. Phosphatidate + H2O <=> 1,2-Diacyl-sn-glycerol + Orthophosphate (R02239, EC 3.1.3.4). Catalysed by phospholipid phosphatase: wun (103574070), 103574710; phosphatidate phosphatase LPIN: Lpin (103568323); diacylglycerol diphosphate phosphatase / phosphatidate phosphatase: 103571719.
(4) 1,2-Diacyl-sn-glycerol => Triacylglycerol. Triacylglycerol + CoA <=> 1,2-Diacyl-sn-glycerol + Acyl-CoA (R02251, EC 2.3.1.20). Catalysed by diacylglycerol O-acyltransferase 1: mdy (103568794).

## Reaction sequence 2
(1) Triacylglycerol => 1,2-Diacyl-sn-glycerol. Triacylglycerol + H2O <=> 1,2-Diacyl-sn-glycerol + Fatty acid (R02250, EC 3.1.1.3). Catalysed by pancreatic triacylglycerol lipase: 103572313, 103575982, 103576437, 103576463, 106693116; pancreatic lipase-related protein 2: 103569526.
(2) 1,2-Diacyl-sn-glycerol => 1-Acylglycerol. 1,2-Diacyl-sn-glycerol + H2O <=> 1-Acylglycerol + Fatty acid (R02687, EC 3.1.1.3). Catalysed by pancreatic triacylglycerol lipase: 103572313, 103575982, 103576437, 103576463, 106693116; pancreatic lipase-related protein 2: 103569526.
(3) 1-Acylglycerol => Glycerol. 1-Acylglycerol + H2O <=> Glycerol + Fatty acid (R01351, EC 3.1.1.23). Catalysed by abhydrolase domain-containing protein 16A: 103573178.

## Further reactions
* Glycerol => sn-Glycerol 3-phosphate. ATP + Glycerol <=> ADP + sn-Glycerol 3-phosphate (R00847, EC 2.7.1.30). Catalysed by glycerol kinase: Gk1 (103570882), 103576538, 103577750, 106693885.
* 1-Acylglycerol => 1-Acyl-sn-glycerol 3-phosphate. ATP + 1-Acylglycerol <=> ADP + 1-Acyl-sn-glycerol 3-phosphate (R02757, EC 2.7.1.94). Catalysed by acylglycerol kinase: Mulk (103579030).
* 1-Acylglycerol => 1,2-Diacyl-sn-glycerol. Acyl-CoA + 1-Acylglycerol <=> CoA + 1,2-Diacyl-sn-glycerol (R03755, EC 2.3.1.22). Catalysed by 2-acylglycerol O-acyltransferase 2: 103568751; DGAT1/2-independent enzyme synthesizing storage lipids: 103579388.
* 1,2-Diacyl-sn-glycerol => Phosphatidate. ATP + 1,2-Diacyl-sn-glycerol <=> ADP + Phosphatidate (R02240, EC 2.7.1.107). Catalysed by diacylglycerol kinase (ATP): rdgA (103570428), 103573248, Dgkepsilon (103575091), Dgk (103575352), 103578812.
* 1-Acylglycerol => 1,2-Diacyl-sn-glycerol. 2,3-Dehydroacyl-CoA + 1-Acylglycerol <=> CoA + 1,2-Diacyl-sn-glycerol (R03756, EC 2.3.1.22). Catalysed by 2-acylglycerol O-acyltransferase 2: 103568751; DGAT1/2-independent enzyme synthesizing storage lipids: 103579388.
* Glycerol <=> D-Glyceraldehyde. Glycerol + NAD+ <=> D-Glyceraldehyde + NADH + H+ (R01036, EC 1.1.1.21). Catalysed by aldehyde reductase: 103572775, 103572779.
* D-Glyceraldehyde <=> D-Glycerate. D-Glyceraldehyde + NAD+ + H2O <=> D-Glycerate + NADH + H+ (R01752, EC 1.2.1.3). Catalysed by aldehyde dehydrogenase (NAD+): 103569352, 103577129, 103577131, 103577132, Aldh (103577844); aldehyde dehydrogenase family 7 member A1: Aldh7A1 (103568681).
* D-Glycerate => 2-Phospho-D-glycerate. D-Glycerate + ATP <=> 2-Phospho-D-glycerate + ADP (R08572, EC 2.7.1.165). Catalysed by glycerate 2-kinase: 103573799.
* Glycerol <=> D-Glyceraldehyde. Glycerol + NADP+ <=> D-Glyceraldehyde + NADPH + H+ (R01041, EC 1.1.1.2, 1.1.1.21). Catalysed by alcohol dehydrogenase (NADP+): 103576823, 103579013; aldehyde reductase: 103572775, 103572779.

The pathway described above: Glycerolipid metabolism - Microplitis demolitor
KEGG pathway mdl00561
Class: Metabolism > Lipid metabolism

## Modules complete in this genome
* Acylglycerol degradation (M00098)
* Triacylglycerol biosynthesis (M00089)
